Hexose metabolism in Parageobacillus thermantarcticus

Class: Carbohydrate metabolism. Proteins placed by automatic annotation (unreviewed entries).

Member: aldose 1-epimerase (EC 5.1.3.3). Genes: SAMN05192569_1002156 (A0A1I0SME3)
  alpha-D-glucose = beta-D-glucose [RHEA:10264]
